Organism: Solanum lycopersicum
Source: MapMan bin assignment (PLAZA 5.0)

Genes assigned to this bin (1):
- LOC101259755 (AP3-complex subunit beta-A)

MapMan bin: Vesicle trafficking > post-Golgi trafficking > clathrin coated vesicle (CCV) machinery > AP-3 cargo adaptor complex > large subunit beta (AP3B)
Identifier: 22.3.1.4.2
Parent bin: Vesicle trafficking > post-Golgi trafficking > clathrin coated vesicle (CCV) machinery > AP-3 cargo adaptor complex
